# Novobiocin biosynthesis - Gleimia hominis
KEGG pathway ghm00401
Organism: Gleimia hominis (Prokaryotes > Bacteria > Actinomycetota > Gleimia)
Projected from a reference pathway through KEGG orthologs, so not all of it need apply to this organism.
Class: Metabolism > Biosynthesis of other secondary metabolites

## Reactions
  L-Tyrosine <=> 3-(4-Hydroxyphenyl)pyruvate. L-Tyrosine + 2-Oxoglutarate <=> 3-(4-Hydroxyphenyl)pyruvate + L-Glutamate (R00734, EC 2.6.1.1, 2.6.1.9). Catalysed by aspartate aminotransferase: CJ187_000415; histidinol-phosphate aminotransferase: hisC (CJ187_007010).
